L-threonine degradation via oxydo-reductase pathway in Actinophytocola oryzae

Class: Amino-acid degradation. Proteins placed by automatic annotation (unreviewed entries).

Sub-pathway: glycine from L-threonine
Step 1 of 2: L-threonine 3-dehydrogenase (EC 1.1.1.103). Genes: tdh (CLV71_106138, A0A4R7VMG4)
  L-threonine + NAD(+) = (2S)-2-amino-3-oxobutanoate + NADH + H(+) [RHEA:13161]
Step 2 of 2: glycine C-acetyltransferase (EC 2.3.1.29). Genes: kbl (CLV71_106139, A0A4R7VNJ0)
  glycine + acetyl-CoA = (2S)-2-amino-3-oxobutanoate + CoA [RHEA:20736]
